Organism: Nesidiocoris tenuis. Proteins placed by automatic annotation (unreviewed entries).

Sub-pathway: 5-phospho-alpha-D-ribose 1-diphosphate from D-ribose 5-phosphate (route I)
Step 1 of 1: ribose-phosphate diphosphokinase (EC 2.7.6.1). Genes: NTEN_LOCUS15571 (A0A6H5H0F3)
  D-ribose 5-phosphate + ATP = 5-phospho-alpha-D-ribose 1-diphosphate + AMP + H(+) [RHEA:15609]

Pathway: 5-phospho-alpha-D-ribose 1-diphosphate biosynthesis (metabolic intermediate biosynthesis) in Nesidiocoris tenuis.
